# Lipid metabolism > galactolipid and sulfolipid biosynthesis > galactolipid galactosyltransferase (SFR2)

Organism: Utricularia gibba
Source: MapMan bin assignment (PLAZA 5.0)

Genes assigned to this bin (2):
- unitig_37.g12417
- unitig_37.g12416

Identifier: 5.3.4
Parent bin: Lipid metabolism > galactolipid and sulfolipid biosynthesis
